Organism: Propioniferax innocua. Proteins placed by automatic annotation (unreviewed entries).

Member: cytochrome-c oxidase (EC 7.1.1.9). Genes: FB460_0643 (A0A542ZR67)
  4 Fe(II)-[cytochrome c] + O2 + 8 H(+)(in) = 4 Fe(III)-[cytochrome c] + 2 H2O + 4 H(+)(out) [RHEA:11436]

Pathway: oxidative phosphorylation (energy metabolism) in Propioniferax innocua.
